Pathway: Phenylalanine, tyrosine and tryptophan biosynthesis - Rubrobacter tropicus
KEGG pathway rub00400
Organism: Rubrobacter tropicus (Prokaryotes > Bacteria > Actinomycetota > Rubrobacter)
Derived from the reference map by orthology, which does not show that the pathway is active here.
Class: Metabolism > Amino acid metabolism

Shikimate pathway, phosphoenolpyruvate + erythrose-4P => chorismate (module M00022, complete in this genome)
(1) Phosphoenolpyruvate + D-Erythrose 4-phosphate => 2-Dehydro-3-deoxy-D-arabino-heptonate 7-phosphate. Phosphoenolpyruvate + D-Erythrose 4-phosphate + H2O <=> 2-Dehydro-3-deoxy-D-arabino-heptonate 7-phosphate + Orthophosphate (R01826, EC 2.5.1.54). Catalysed by 3-deoxy-7-phosphoheptulonate synthase: aroF (GBA63_14985).
(2) 2-Dehydro-3-deoxy-D-arabino-heptonate 7-phosphate => 3-Dehydroquinate. 2-Dehydro-3-deoxy-D-arabino-heptonate 7-phosphate <=> 3-Dehydroquinate + Orthophosphate (R03083, EC 4.2.3.4). Catalysed by 3-dehydroquinate synthase: GBA63_10485, GBA63_10490.
(3) 3-Dehydroquinate <=> 3-Dehydroshikimate. 3-Dehydroquinate <=> 3-Dehydroshikimate + H2O (R03084, EC 4.2.1.10). Catalysed by 3-dehydroquinate dehydratase II: GBA63_10480.
(4) 3-Dehydroshikimate <=> Shikimate. Shikimate + NADP+ <=> 3-Dehydroshikimate + NADPH + H+ (R02413, EC 1.1.1.25). Catalysed by shikimate dehydrogenase: GBA63_17990.
(5) Shikimate => Shikimate 3-phosphate. ATP + Shikimate <=> ADP + Shikimate 3-phosphate (R02412, EC 2.7.1.71). Catalysed by shikimate kinase: GBA63_10495.
(6) Shikimate 3-phosphate <=> 5-O-(1-Carboxyvinyl)-3-phosphoshikimate. Phosphoenolpyruvate + Shikimate 3-phosphate <=> Orthophosphate + 5-O-(1-Carboxyvinyl)-3-phosphoshikimate (R03460, EC 2.5.1.19). Catalysed by 3-phosphoshikimate 1-carboxyvinyltransferase: aroA (GBA63_10400).
(7) 5-O-(1-Carboxyvinyl)-3-phosphoshikimate => Chorismate. 5-O-(1-Carboxyvinyl)-3-phosphoshikimate <=> Chorismate + Orthophosphate (R01714, EC 4.2.3.5). Catalysed by chorismate synthase: aroC (GBA63_10500).

Tryptophan biosynthesis, chorismate => tryptophan (module M00023, partly present)
(1) Chorismate => Anthranilate. Chorismate + Ammonia <=> Anthranilate + Pyruvate + H2O (R00985, EC 4.1.3.27). Catalysed by anthranilate synthase component I: trpE (GBA63_13945); anthranilate synthase component II: GBA63_13800. Alternatively: Chorismate + L-Glutamine <=> Anthranilate + Pyruvate + L-Glutamate (R00986, EC 4.1.3.27). Catalysed by anthranilate synthase component I: trpE; anthranilate synthase component II: GBA63_13800.
(2) Anthranilate <=> N-(5-Phospho-D-ribosyl)anthranilate. N-(5-Phospho-D-ribosyl)anthranilate + Diphosphate <=> Anthranilate + 5-Phospho-alpha-D-ribose 1-diphosphate (R01073, EC 2.4.2.18). Catalysed by anthranilate phosphoribosyltransferase: GBA63_04585, trpD (GBA63_13795).
(3) N-(5-Phospho-D-ribosyl)anthranilate <=> 1-(2-Carboxyphenylamino)-1-deoxy-D-ribulose 5-phosphate (R03509, EC 5.3.1.24). Catalysed by phosphoribosylanthranilate isomerase: GBA63_13660.
(4) 1-(2-Carboxyphenylamino)-1-deoxy-D-ribulose 5-phosphate <=> Indoleglycerol phosphate. 1-(2-Carboxyphenylamino)-1-deoxy-D-ribulose 5-phosphate <=> Indoleglycerol phosphate + CO2 + H2O (R03508, EC 4.1.1.48). Catalysed by indole-3-glycerol phosphate synthase: GBA63_13790.
(5) Indoleglycerol phosphate <=> L-Tryptophan. L-Serine + Indoleglycerol phosphate <=> L-Tryptophan + D-Glyceraldehyde 3-phosphate + H2O (R02722, EC 4.2.1.20). Catalysed by tryptophan synthase beta chain: trpB (GBA63_13655); tryptophan synthase beta chain: GBA63_17850.

Phenylalanine biosynthesis, chorismate => phenylpyruvate => phenylalanine (module M00024, partly present)
(1) Chorismate <=> Prephenate (R01715, EC 5.4.99.5). Catalysed by chorismate mutase: GBA63_14990; chorismate mutase / prephenate dehydratase: pheA (GBA63_09035).
(2) Prephenate => Phenylpyruvate. Prephenate <=> Phenylpyruvate + H2O + CO2 (R01373, EC 4.2.1.51). Catalysed by chorismate mutase / prephenate dehydratase: pheA.
(3) Phenylpyruvate <=> L-Phenylalanine. L-Phenylalanine + 2-Oxoglutarate <=> Phenylpyruvate + L-Glutamate (R00694, EC 2.6.1.9). Catalysed by histidinol-phosphate aminotransferase: GBA63_01390, GBA63_14995.

Tyrosine biosynthesis, chorismate => HPP => tyrosine (module M00025, partly present)
(1) Chorismate <=> Prephenate. Reaction R01715 (GBA63_14990, pheA), as in step 1 of module M00024.
(2) Prephenate <=> 3-(4-Hydroxyphenyl)pyruvate. Prephenate + NAD+ <=> 3-(4-Hydroxyphenyl)pyruvate + CO2 + NADH + H+ (R01728, EC 1.3.1.12). Catalysed by prephenate dehydrogenase: GBA63_15000.
(3) 3-(4-Hydroxyphenyl)pyruvate <=> L-Tyrosine. L-Tyrosine + 2-Oxoglutarate <=> 3-(4-Hydroxyphenyl)pyruvate + L-Glutamate (R00734, EC 2.6.1.9). Catalysed by histidinol-phosphate aminotransferase: GBA63_01390, GBA63_14995.

Further reactions
L-Arogenate => L-Phenylalanine. L-Arogenate <=> L-Phenylalanine + H2O + CO2 (R00691, EC 4.2.1.51). Catalysed by chorismate mutase / prephenate dehydratase: pheA.
Indoleglycerol phosphate <=> Indole. Indoleglycerol phosphate <=> Indole + D-Glyceraldehyde 3-phosphate (R02340, EC 4.2.1.20). Catalysed by tryptophan synthase beta chain: trpB; tryptophan synthase beta chain: GBA63_17850.
Indole => L-Tryptophan. L-Serine + Indole <=> L-Tryptophan + H2O (R00674, EC 4.2.1.20). Catalysed by tryptophan synthase beta chain: trpB; tryptophan synthase beta chain: GBA63_17850.

Modules complete in this genome
Shikimate pathway, phosphoenolpyruvate + erythrose-4P => chorismate (M00022)
